Carbohydrate-active enzymes of one genome, by CAZy family (locus or protein name [GenBank protein]).
Glycoside Hydrolases (GH) in 40 proteins; GlycosylTransferases (GT) in 127 proteins; Polysaccharide Lyases (PL) in 4 proteins; Carbohydrate Esterases (CE) in 6 proteins; Carbohydrate-Binding Modules (CBM) in 10 proteins

GH1 (1): NIES25_45900 [BAY78120.1]
GH2 (2): NIES25_45760 [BAY78106.1]; NIES25_53000 [BAY78822.1]
GH3 (1): NIES25_17270 [BAY75285.1]
GH13 (5): NIES25_03930 [BAY73985.1]; NIES25_66970 [BAY80209.1]; NIES25_53150 [BAY78836.1]; NIES25_32080 [BAY76751.1]; NIES25_09160 [BAY74503.1]
GH13+CBM20 (1): NIES25_38550 [BAY77393.1]
GH23 (1): NIES25_14440 [BAY75027.1]
GH31 (2): NIES25_03910 [BAY73983.1]; NIES25_66820 [BAY80194.1]
GH37 (1): NIES25_32070 [BAY76750.1]
GH38 (1): NIES25_59520 [BAY79467.1]
GH43 (1): NIES25_45870 [BAY78117.1]
GH57 (3): NIES25_11630 [BAY74749.1]; NIES25_04010 [BAY73993.1]; NIES25_24930 [BAY76044.1]
GH77 (1): NIES25_61580 [BAY79673.1]
GH100 (2): NIES25_58630 [BAY79378.1]; NIES25_17900 [BAY75347.1]
GH102 (2): NIES25_49130 [BAY78439.1]; NIES25_14760 [BAY75059.1]
GH104 (3): NIES25_50210 [BAY78546.1]; NIES25_67160 [BAY80228.1]; NIES25_68230 [BAY80335.1]
GH116 (1): NIES25_33620 [BAY76904.1]
GH123 (1): NIES25_12280 [BAY74812.1]
GH133 (2): NIES25_62580 [BAY79771.1]; NIES25_20260 [BAY75580.1]
GHnc (4): NIES25_33260 (fragment) [BAY76868.1]; NIES25_33250 (fragment) [BAY76867.1]; NIES25_03720 [BAY73964.1]; NIES25_08310 [BAY74418.1]
GT1 (3): NIES25_04170 [BAY74009.1]; NIES25_11890 [BAY74775.1]; NIES25_04160 [BAY74008.1]
GT2 (39): NIES25_28930 [BAY76444.1]; NIES25_36110 [BAY77151.1]; NIES25_04200 [BAY74012.1]; NIES25_18020 [BAY75359.1]; NIES25_51020 [BAY78626.1]; NIES25_48990 [BAY78425.1]; NIES25_34480 [BAY76990.1]; NIES25_13450 [BAY74928.1]; NIES25_33290 [BAY76871.1]; NIES25_34370 [BAY76979.1]; NIES25_63680 [BAY79880.1]; NIES25_00120 [BAY73604.1]; NIES25_63820 [BAY79894.1]; NIES25_13400 [BAY74923.1]; NIES25_48850 [BAY78411.1]; NIES25_19540 [BAY75509.1]; NIES25_43550 [BAY77885.1]; NIES25_55150 [BAY79034.1]; NIES25_13470 [BAY74930.1]; NIES25_08780 [BAY74465.1]; NIES25_18890 [BAY75444.1]; NIES25_39500 [BAY77488.1]; NIES25_51030 [BAY78627.1]; NIES25_39840 [BAY77522.1]; NIES25_27590 [BAY76310.1]; NIES25_14240 [BAY75007.1]; NIES25_13460 [BAY74929.1]; NIES25_36120 [BAY77152.1]; NIES25_17960 [BAY75353.1]; NIES25_00590 [BAY73651.1]; NIES25_36160 [BAY77156.1]; NIES25_37420 [BAY77282.1]; NIES25_34350 (fragment) [BAY76977.1]; NIES25_08690 [BAY74456.1]; NIES25_35950 [BAY77135.1]; NIES25_60310 [BAY79546.1]; NIES25_62430 [BAY79757.1]; NIES25_50090 [BAY78534.1]; NIES25_50100 [BAY78535.1]
GT2+GT4 (1): NIES25_36190 [BAY77159.1]
GT4 (53): NIES25_42690 [BAY77800.1]; NIES25_28900 [BAY76441.1]; NIES25_62400 [BAY79754.1]; NIES25_55340 [BAY79053.1]; NIES25_08730 [BAY74460.1]; NIES25_42900 [BAY77820.1]; NIES25_16340 [BAY75216.1]; NIES25_08980 [BAY74485.1]; NIES25_04250 [BAY74017.1]; NIES25_34360 [BAY76978.1]; NIES25_08220 [BAY74409.1]; NIES25_45890 [BAY78119.1]; NIES25_57990 [BAY79315.1]; NIES25_44700 [BAY78000.1]; NIES25_51080 [BAY78632.1]; NIES25_42540 [BAY77785.1]; NIES25_28890 [BAY76440.1]; NIES25_34430 [BAY76985.1]; NIES25_50600 [BAY78585.1]; NIES25_03940 [BAY73986.1]; NIES25_36100 [BAY77150.1]; NIES25_42580 [BAY77789.1]; NIES25_04180 [BAY74010.1]; NIES25_12320 [BAY74816.1]; NIES25_14830 [BAY75066.1]; NIES25_28080 [BAY76359.1]; NIES25_34760 [BAY77018.1]; NIES25_42670 [BAY77798.1]; NIES25_08720 [BAY74459.1]; NIES25_12170 [BAY74801.1]; NIES25_08700 [BAY74457.1]; NIES25_18510 [BAY75406.1]; NIES25_34380 [BAY76980.1]; NIES25_43620 [BAY77892.1]; NIES25_34330 [BAY76975.1]; NIES25_12360 [BAY74820.1]; NIES25_00130 [BAY73605.1]; NIES25_23670 [BAY75918.1]; NIES25_41010 [BAY77634.1]; NIES25_35120 [BAY77054.1]; NIES25_42550 [BAY77786.1]; NIES25_08440 [BAY74431.1]; NIES25_45260 [BAY78056.1]; NIES25_08820 [BAY74469.1]; NIES25_18500 [BAY75405.1]; NIES25_00110 (fragment) [BAY73603.1]; NIES25_18860 [BAY75441.1]; NIES25_00140 [BAY73606.1]; NIES25_32050 [BAY76748.1]; NIES25_66070 [BAY80119.1]; NIES25_12340 [BAY74818.1]; NIES25_16350 [BAY75217.1]; NIES25_28130 [BAY76364.1]
GT5 (1): NIES25_64500 [BAY79962.1]
GT8 (1): NIES25_08790 [BAY74466.1]
GT9 (1): NIES25_16760 [BAY75258.1]
GT14 (2): NIES25_64100 [BAY79922.1]; NIES25_51000 [BAY78624.1]
GT19 (1): NIES25_34840 [BAY77026.1]
GT26 (3): NIES25_39020 [BAY77440.1]; NIES25_04420 [BAY74033.1]; NIES25_18570 [BAY75412.1]
GT28 (1): NIES25_03220 [BAY73914.1]
GT35 (3): NIES25_55750 [BAY79093.1]; NIES25_18600 [BAY75415.1]; NIES25_50630 [BAY78588.1]
GT39 (1): NIES25_34230 [BAY76965.1]
GT41 (4): NIES25_21290 [BAY75682.1]; NIES25_21300 [BAY75683.1]; NIES25_21310 [BAY75684.1]; NIES25_31850 [BAY76728.1]
GT51 (4): NIES25_57080 [BAY79224.1]; NIES25_25760 [BAY76127.1]; NIES25_26680 [BAY76219.1]; NIES25_58590 [BAY79374.1]
GT119 (2): NIES25_14030 [BAY74986.1]; NIES25_41150 [BAY77648.1]
GT121 (2): NIES25_06540 [BAY74243.1]; NIES25_12330 [BAY74817.1]
GTnc (4): NIES25_18870 [BAY75442.1]; NIES25_61220 [BAY79637.1]; NIES25_42660 [BAY77797.1]; NIES25_18540 [BAY75409.1]
PLnc (4): NIES25_35660 [BAY77108.1]; NIES25_25390 [BAY76090.1]; NIES25_18580 [BAY75413.1]; NIES25_28870 [BAY76438.1]
CE4 (4): NIES25_66460 [BAY80158.1]; NIES25_25820 [BAY76133.1]; NIES25_14880 [BAY75071.1]; NIES25_67170 [BAY80229.1]
CE9 (1): NIES25_41440 [BAY77677.1]
CE11 (1): NIES25_34810 [BAY77023.1]
CBM13 (1): NIES25_57010 (AbfB) [BAY79217.1]
CBM20 (1): NIES25_46190 [BAY78148.1]
CBM48+GH13 (5): NIES25_38730 [BAY77411.1]; NIES25_32090 [BAY76752.1]; NIES25_37300 [BAY77270.1]; NIES25_19080 [BAY75463.1]; NIES25_55590 [BAY79077.1]
CBM50 (2): NIES25_16820 [BAY75264.1]; NIES25_29430 [BAY76491.1]

The entry described above is Nostoc linckia NIES-25.